A KEGG organism pathway
Organism: Saccharothrix isguenensis (Prokaryotes > Bacteria > Actinomycetota > Saccharothrix)
The steps and any description are KEGG's general ones. This genome's genes are matched to them by orthology.
Only part of this genome's gene assignments is listed here.

Reactions:
* dTDP-glucose => dTDP-4-oxo-6-deoxy-D-glucose. dTDP-glucose <=> dTDP-4-oxo-6-deoxy-D-glucose + H2O (R06513, EC 4.2.1.46). Catalysed by dTDP-glucose 4,6-dehydratase: rfbB (ACRAKI_32355).
* N-Acetyl-alpha-D-glucosamine 1-phosphate => UDP-N-acetyl-alpha-D-glucosamine. UTP + N-Acetyl-alpha-D-glucosamine 1-phosphate <=> Diphosphate + UDP-N-acetyl-alpha-D-glucosamine (R00416, EC 2.7.7.23). Catalysed by bifunctional UDP-N-acetylglucosamine pyrophosphorylase / glucosamine-1-phosphate N-acetyltransferase: glmU (ACRAKI_03325).

This pathway is O-Antigen nucleotide sugar biosynthesis - Saccharothrix isguenensis.
KEGG pathway sisg00541
Class: Metabolism > Glycan biosynthesis and metabolism
